Organism: Mycolicibacterium sarraceniae. Proteins placed by automatic annotation (unreviewed entries).

Sub-pathway: L-serine from 3-phospho-D-glycerate
Step 1 of 3: phosphoglycerate dehydrogenase (EC 1.1.1.95); 2-oxoglutarate reductase (EC 1.1.1.399). Genes: serA_2 (MSAR_48740, A0A7I7SY54)
  (2R)-3-phosphoglycerate + NAD(+) = 3-phosphooxypyruvate + NADH + H(+) [RHEA:12641]
  (R)-2-hydroxyglutarate + NAD(+) = 2-oxoglutarate + NADH + H(+) [RHEA:49612]
Step 2 of 3: phosphoserine transaminase (EC 2.6.1.52). Genes: serC (MSAR_08660, A0A7I7SMF9)
  O-phospho-L-serine + 2-oxoglutarate = 3-phosphooxypyruvate + L-glutamate [RHEA:14329]
  4-(phosphooxy)-L-threonine + 2-oxoglutarate = (R)-3-hydroxy-2-oxo-4-phosphooxybutanoate + L-glutamate [RHEA:16573]
Step 3 of 3: phosphoserine phosphatase (EC 3.1.3.3). Genes: serB (MSAR_00550, A0A7I7SKW8)
  O-phospho-L-serine + H2O = L-serine + phosphate [RHEA:21208]
  O-phospho-D-serine + H2O = D-serine + phosphate [RHEA:24873]

Pathway: L-serine biosynthesis (amino-acid biosynthesis) in Mycolicibacterium sarraceniae.
